Dimethylallyl diphosphate biosynthesis in Rhodothalassium salexigens DSM 2132

Class: Isoprenoid biosynthesis. Proteins placed by automatic annotation (unreviewed entries).

Sub-pathway: dimethylallyl diphosphate from (2E)-4-hydroxy-3-methylbutenyl diphosphate
Step 1 of 1: 4-hydroxy-3-methylbut-2-enyl diphosphate reductase (EC 1.17.7.4). Genes: ispH (EV659_10924, A0A4R2PBT8)
  isopentenyl diphosphate + 2 oxidized [2Fe-2S]-[ferredoxin] + H2O = (2E)-4-hydroxy-3-methylbut-2-enyl diphosphate + 2 reduced [2Fe-2S]-[ferredoxin] + 2 H(+) [RHEA:24488]
  dimethylallyl diphosphate + 2 oxidized [2Fe-2S]-[ferredoxin] + H2O = (2E)-4-hydroxy-3-methylbut-2-enyl diphosphate + 2 reduced [2Fe-2S]-[ferredoxin] + 2 H(+) [RHEA:24825]
